Pathway: Nicotinate and nicotinamide metabolism - Limosilactobacillus panis
KEGG pathway lpas00760
Organism: Limosilactobacillus panis (Prokaryotes > Bacteria > Bacilli > Limosilactobacillus)
The steps and any description are KEGG's general ones. This genome's genes are matched to them by orthology.
Class: Metabolism > Metabolism of cofactors and vitamins

[Reactions]
  Nicotinate D-ribonucleotide <=> Deamino-NAD+. ATP + Nicotinate D-ribonucleotide <=> Diphosphate + Deamino-NAD+ (R03005, EC 2.7.7.18). Catalysed by nicotinate-nucleotide adenylyltransferase: KZE55_06750.
  Deamino-NAD+ => NAD+. ATP + Deamino-NAD+ + Ammonia <=> AMP + Diphosphate + NAD+ (R00189, EC 6.3.1.5). Catalysed by NAD+ synthase: nadE (KZE55_02250).
  Succinate semialdehyde => Succinate. Succinate semialdehyde + NAD+ + H2O <=> Succinate + NADH + H+ (R00713, EC 1.2.1.16). Catalysed by succinate-semialdehyde dehydrogenase / glutarate-semialdehyde dehydrogenase: KZE55_09315.
  Succinate semialdehyde => Succinate. Succinate semialdehyde + NADP+ + H2O <=> Succinate + NADPH + H+ (R00714, EC 1.2.1.16, 1.2.1.79). Catalysed by succinate-semialdehyde dehydrogenase / glutarate-semialdehyde dehydrogenase: KZE55_09315.
  Nicotinate D-ribonucleotide <=> Nicotinate. Nicotinate D-ribonucleotide + Diphosphate + ADP + Orthophosphate <=> Nicotinate + 5-Phospho-alpha-D-ribose 1-diphosphate + ATP + H2O + H+ (R01724, EC 6.3.4.21). Catalysed by nicotinate phosphoribosyltransferase: KZE55_02245, KZE55_01170.
  Nicotinate D-ribonucleoside <=> Nicotinate. Nicotinate D-ribonucleoside + Orthophosphate <=> Nicotinate + alpha-D-Ribose 1-phosphate + H+ (R02295, EC 2.4.2.1). Catalysed by purine-nucleoside phosphorylase: deoD (KZE55_00835).
  Nicotinamide D-ribonucleotide <=> NAD+. ATP + Nicotinamide D-ribonucleotide <=> Diphosphate + NAD+ (R00137, EC 2.7.7.18). Catalysed by nicotinate-nucleotide adenylyltransferase: KZE55_06750.
  NAD+ => NADP+. ATP + NAD+ <=> ADP + NADP+ (R00104, EC 2.7.1.23). Catalysed by NAD+ kinase: KZE55_03950.
  NAD+ => Nicotinamide. NAD+ + Histone N6-acetyl-L-lysine + H2O <=> Nicotinamide + Histone-L-lysine + O-Acetyl-ADP-ribose + H+ (R10633, EC 2.3.1.286). Catalysed by NAD-dependent protein deacetylase/lipoamidase: KZE55_01760.
  NAD+ => Nicotinamide. NAD+ + Protein N6-acetyl-L-lysine + H2O <=> Nicotinamide + Protein lysine + O-Acetyl-ADP-ribose + H+ (R10634, EC 2.3.1.286). Catalysed by NAD-dependent protein deacetylase/lipoamidase: KZE55_01760.
  NAD+ <=> NADP+. NADPH + NAD+ + H+ <=> NADP+ + NADH + H+ (R13176, EC 7.1.1.1). Catalysed by proton-translocating NAD(P)+ transhydrogenase subunit alpha: KZE55_03480, KZE55_03485; proton-translocating NAD(P)+ transhydrogenase subunit beta: KZE55_03490.
  Nicotinamide-beta-riboside <=> Nicotinamide. Nicotinamide-beta-riboside + Orthophosphate <=> Nicotinamide + alpha-D-Ribose 1-phosphate (R02294, EC 2.4.2.1). Catalysed by purine-nucleoside phosphorylase: deoD.
